EMBL GEMs Actinospica robiniae DSM 44927: Glycolysis / Gluconeogenesis
Organism: Actinospica robiniae DSM 44927
20 reactions and 38 genes.
The model file names no subsystems; reactions are grouped by the subsystem or pathway that their identifiers have in BiGG, VMH, KEGG or MetaCyc, so a group may be only a fragment of its pathway.

1. Alcohol dehydrogenase (ethanol, NADP), EC 1.1.1.1, 1.1.1.184, 1.1.1.2
   Ethanol + Nicotinamide adenine dinucleotide phosphate <=> Acetaldehyde + H+ + Nicotinamide adenine dinucleotide phosphate - reduced  (cytosol)
   Genes: WP_034265982.1 or WP_034275614.1

2. Enolase, EC 4.2.1.11
   D-Glycerate 2-phosphate <=> H2O + Phosphoenolpyruvate  (cytosol)
   Genes: WP_034263727.1 or WP_034266352.1

3. Pyruvate kinase, EC 2.7.1.40
   ADP + H+ + Phosphoenolpyruvate => ATP + Pyruvate  (cytosol)
   Genes: WP_034269012.1 or WP_034269331.1

4. Pyruvate dehydrogenase, EC 2.3.1.12
   Coenzyme A + Nicotinamide adenine dinucleotide + Pyruvate => Acetyl-CoA + CO2 + Nicotinamide adenine dinucleotide - reduced  (cytosol)
   Genes: WP_034262668.1 and WP_034268774.1 and WP_034268996.1

5. Fructose-bisphosphate aldolase, EC 4.1.2.13
   D-Fructose 1,6-bisphosphate <=> Dihydroxyacetone phosphate + Glyceraldehyde 3-phosphate  (cytosol)
   Genes: WP_034261185.1 or WP_034266895.1

6. Triose-phosphate isomerase, EC 5.3.1.1
   Dihydroxyacetone phosphate <=> Glyceraldehyde 3-phosphate  (cytosol)
   Genes: WP_034269450.1 or WP_034269453.1

7. Fructose 6-phosphate aldolase, EC 4.1.2
   D-Fructose 6-phosphate <=> Dihydroxyacetone + Glyceraldehyde 3-phosphate  (cytosol)

8. Glyceraldehyde-3-phosphate dehydrogenase, EC 1.2.1.59
   Glyceraldehyde 3-phosphate + Nicotinamide adenine dinucleotide + Phosphate <=> 3-Phospho-D-glyceroyl phosphate + H+ + Nicotinamide adenine dinucleotide - reduced  (cytosol)
   Genes: WP_034277754.1

9. Phosphoglycerate kinase, EC 2.7.2.3
   3-Phospho-D-glycerate + ATP <=> 3-Phospho-D-glyceroyl phosphate + ADP  (cytosol)
   Genes: WP_034269450.1

10. Fructose-bisphosphatase, EC 3.1.3.11
   D-Fructose 1,6-bisphosphate + H2O => D-Fructose 6-phosphate + Phosphate  (cytosol)
   Genes: WP_034265419.1

11. Glucose-6-phosphate isomerase, EC 5.3.1.9
   D-Glucose 6-phosphate <=> D-Fructose 6-phosphate  (cytosol)
   Genes: WP_034264565.1

12. Glycine-cleavage complex, EC 1.8.1.4
   Nicotinamide adenine dinucleotide + Dihydrolipolprotein => H+ + Nicotinamide adenine dinucleotide - reduced + Lipoylprotein  (cytosol)
   Genes: WP_034262453.1 or (WP_034262723.1 and WP_084316627.1)

13. Hexokinase (D-glucose:ATP), EC 2.7.1.2
   ATP + D-Glucose => ADP + D-Glucose 6-phosphate + H+  (cytosol)
   Genes: WP_034268617.1 or WP_034268889.1 or WP_051451858.1 or WP_051452608.1 or WP_084316932.1

14. PEPCK re, EC 4.1.1.32
   GTP + Oxaloacetate => CO2 + GDP + Phosphoenolpyruvate  (cytosol)
   Genes: WP_034265454.1

15. Phosphoglycerate mutase, EC 5.4.2.12
   D-Glycerate 2-phosphate <=> 3-Phospho-D-glycerate  (cytosol)
   Genes: WP_034267263.1 or WP_034269055.1 or WP_034272470.1 or WP_034273996.1 or WP_034277146.1 or WP_084316134.1 or WP_084317023.1

16. 1,4-alpha-glucan branching enzyme (glycogen -> bglycogen), EC 2.4.1.18
   Glycogen => Branching glycogen  (cytosol)
   Genes: WP_084316623.1

17. Glycogen debranching enzyme (bglycogen -> glycogen), EC 2.4.1.18
   Branching glycogen => Glycogen  (cytosol)
   Genes: WP_084316601.1

18. Glycogen phosphorylase
   Glycogen + Phosphate => D-Glucose 1-phosphate  (cytosol)
   Genes: WP_034265389.1 or WP_084316623.1

19. Glucose-1-phosphate adenylyltransferase, EC 2.7.7.27
   ATP + D-Glucose 1-phosphate + H+ => ADPglucose + Diphosphate  (cytosol)
   Genes: WP_034271688.1 or WP_063628079.1

20. Glycogen synthase (ADPGlc), EC 2.4.1.21
   ADPglucose => ADP + Glycogen + H+  (cytosol)
   Genes: WP_051452044.1

Genes: WP_034265982.1, WP_034275614.1, WP_034263727.1, WP_034266352.1, WP_034261185.1, WP_034266895.1, WP_034265419.1, WP_034277754.1, WP_034262453.1, WP_034262723.1, WP_084316627.1, WP_084316623.1, WP_034265389.1, WP_051452044.1, WP_084316601.1, WP_034271688.1, WP_063628079.1, WP_034268617.1, WP_034268889.1, WP_051451858.1, WP_051452608.1, WP_084316932.1, WP_034262668.1, WP_034268774.1, WP_034268996.1, WP_034265454.1, WP_034264565.1, WP_034269450.1, WP_034267263.1, WP_034269055.1, WP_034272470.1, WP_034273996.1, WP_034277146.1, WP_084316134.1, WP_084317023.1, WP_034269012.1, WP_034269331.1, WP_034269453.1